Pyridoxal 5'-phosphate salvage in Paraburkholderia fynbosensis

Class: Cofactor metabolism. Proteins placed by automatic annotation (unreviewed entries).

Sub-pathway: pyridoxal 5'-phosphate from pyridoxal
Step 1 of 1: pyridoxal kinase (EC 2.7.1.35). Genes: pdxY (LMG27177_00496, A0A6J5FGL4)
  pyridoxal + ATP = pyridoxal 5'-phosphate + ADP + H(+) [RHEA:10224]

Sub-pathway: pyridoxal 5'-phosphate from pyridoxine 5'-phosphate
Step 1 of 1: pyridoxal 5'-phosphate synthase (EC 1.4.3.5). Genes: pdxH (LMG27177_00856, A0A6J5FGW6)
  pyridoxine 5'-phosphate + O2 = pyridoxal 5'-phosphate + H2O2 [RHEA:15149]
  pyridoxamine 5'-phosphate + O2 + H2O = pyridoxal 5'-phosphate + H2O2 + NH4(+) [RHEA:15817]
